CMP-KDO biosynthesis II (from D-arabinose 5-phosphate)

Organism: Glycine max
Source: Plant Reactome R-GMA-1119532; GO: purine deoxyribonucleotide biosynthetic process (GO:0009153)

Inferred computationally, by protein orthology, from the curated rice pathway; names of forms and residue numbers follow that pathway's proteins.

Part of: Carbohydrate metabolism

Steps (the source gives no order):

(1) 2-dehydro-3-deoxyphosphooctonate aldolase
Equation: D-arabinose 5-phosphate + H2O + PEP => 3-deoxy-D-manno-octulosonate 8-P + Pi
Location: cytosol
Catalysed by: Homologues of 2-dehydro-3-deoxyphosphooctonate aldolase (LOC_OS12G10784.1), 3-deoxy-8-phosphooctulonate synthase activity (EC 2.5.1.55)
Where:
  D-arabinose 5-phosphate = aldehydo-D-arabinose 5-phosphate
  PEP = phosphonatoenolpyruvate
  3-deoxy-D-manno-octulosonate 8-P = 8-phospho-3-deoxy-D-manno-oct-2-ulosonic acid
  Homologues of 2-dehydro-3-deoxyphosphooctonate aldolase (LOC_OS12G10784.1) = any of LOC100809120, LOC100810842

(2) 3-deoxy-manno-octulosonate cytidylyltransferase
Equation: 3-deoxy-D-manno-octulosonate + CTP => CMP-3-deoxy-D-manno-octulosonate + PPi
Location: cytosol
Catalysed by: Homologues of 3-deoxy-manno-octulosonate cytidylyltransferase (LOC_OS05G48750.1), 3-deoxy-manno-octulosonate cytidylyltransferase activity (EC 2.7.7.38)
Where:
  3-deoxy-D-manno-octulosonate = keto-3-deoxy-D-manno-octulosonic acid
  CMP-3-deoxy-D-manno-octulosonate = CMP-3-deoxy-alpha-D-manno-octulosonic acid
  Homologues of 3-deoxy-manno-octulosonate cytidylyltransferase (LOC_OS05G48750.1) = any of LOC100800647, LOC100818593

Participating genes (4): LOC100800647, LOC100809120, LOC100810842, LOC100818593